# Protein processing in endoplasmic reticulum - Linepithema humile (Argentine ant)
KEGG pathway lhu04141
Organism: Linepithema humile (Argentine ant) (Eukaryotes > Animals > Insects > Hymenoptera)
Projected from a reference pathway through KEGG orthologs, so not all of it need apply to this organism.
Class: Genetic Information Processing > Folding, sorting and degradation

[Interactions and regulation (reference wiring, genes placed by orthology)]
  Sec13/Sec31 binds Sec23/Sec24AB/Sec24CD and Sar1.
  105678471 [PREB] activates Sar1.
  Ero1L activates Pdi group (Pdi, CaBP1, wbl, prtp, 105677821 [ERP29]).
  105677752 [BCAP31] binds the complex of l(1)G0320 group (l(1)G0320, SsRbeta, Tapdelta, 105676091 [SSR3]) + Sec61alpha/Sec61beta/105667843 [SEC61G].
  Svip inhibits Gint3 group (Gint3, p47, 105672122 [UBXN1_4], 105676354 [UBXN1_4]) and Npl4.
  Svip binds TER94.
  Gint3 group binds TER94.
  Npl4 binds TER94 and Ufd1-like.
  eIF2alpha activates crc.
  wfs1 inhibits Atf6.
  Ire1 activates Xbp1.
  Ask1 activates 105675778 [MAP2K7].
  105675778 [MAP2K7] activates bsk.

[Genes]
  Sec61alpha (105669772): protein transport protein Sec61 subunit alpha [K10956]
  Sec61beta (105673852): protein transport protein Sec61 subunit beta [K09481]
  105667843: protein transport protein Sec61 subunit gamma [K07342]
  Trp1 (105675687): translocation protein SEC62 [K12275]
  Sec63 (105679051): translocation protein SEC63 homolog [K09540]
  Rpn1 (105670163): dolichyl-diphosphooligosaccharide--protein glycosyltransferase subunit 1 [K12666]
  OstDelta (105677270): dolichyl-diphosphooligosaccharide--protein glycosyltransferase subunit 2 [K12667]
  Dad1 (105676272): dolichyl-diphosphooligosaccharide--protein glycosyltransferase subunit DAD1 [K12668]
  Ost48 (105674361): dolichyl-diphosphooligosaccharide--protein glycosyltransferase 48 kDa subunit [K12670]
  105680034: dolichyl-diphosphooligosaccharide--protein glycosyltransferase subunit 4 [K00730]
  Stt3A (105674120): dolichyl-diphosphooligosaccharide--protein glycosyltransferase subunit STT3A [K07151; EC 2.4.99.18]
  Stt3B (105679579): dolichyl-diphosphooligosaccharide--protein glycosyltransferase subunit STT3B isoform X1 [K07151; EC 2.4.99.18]
  Ostgamma (105676051): tumor suppressor candidate 3 isoform X1 [K19478]
  105671289: oligosaccharyltransferase complex subunit OSTC [K26501]
  kud (105672051): transmembrane protein 258 [K26502]
  105675997: protein KRTCAP2 homolog [K28202]
  GCS1 (105674772): mannosyl-oligosaccharide glucosidase isoform X1 [K01228; EC 3.2.1.106]
  Sil1 (105676168): nucleotide exchange factor Sil1 isoform X1 [K14001]
  Grp170 (105677584): hypoxia up-regulated protein 1 isoform X1 [K09486]
  Hsc70-3 (105677531): endoplasmic reticulum chaperone BiP [K09490; EC 5.6.1.10]
  shv (105678864): dnaJ homolog shv [K09517]
  105670281: dnaJ homolog subfamily C member 1 [K09521]
  P58IPK (105677324): dnaJ homolog subfamily C member 3 isoform X1 [K09523]
  105679655: dnaJ homolog subfamily C member 10-like [K09530; EC 1.8.4.-]
  Gp93 (105668947): endoplasmin [K09487]
  GCS2alpha (105669333): neutral alpha-glucosidase AB isoform X1 [K05546; EC 3.2.1.207]
  GCS2beta (105669534): glucosidase 2 subunit beta [K08288]
  Cnx99A (105668291): calnexin isoform X2 [K08054]
  ERp60 (105676154): protein disulfide-isomerase A3 [K08056; EC 5.3.4.1]
  Calr (105679760): calreticulin [K08057]
  alpha-Man-Ia (105669398): mannosyl-oligosaccharide alpha-1,2-mannosidase IA [K01230; EC 3.2.1.113]
  alpha-Man-Ib (105669682): endoplasmic reticulum mannosyl-oligosaccharide 1,2-alpha-mannosidase [K23741; EC 3.2.1.209]
  105672448: vesicular integral-membrane protein VIP36 [K10082]
  ergic53 (105671896): protein ERGIC-53 [K10080]
  105678471: guanine nucleotide-exchange factor SEC12 [K14003]
  Sar1 (105671759): small COPII coat GTPase SAR1B [K07953; EC 3.6.5.-]
  Sec13 (105673805): protein SEC13 homolog [K14004]
  Sec31 (105667395): protein transport protein Sec31A isoform X1 [K14005]
  Sec23 (105669128): protein transport protein Sec23A isoform X1 [K14006]
  Sec24AB (105667456): protein transport protein Sec24A isoform X3 [K14007]
  Sec24CD (105669216): protein transport protein Sec24C [K14007]
  Uggt (105669544): UDP-glucose:glycoprotein glucosyltransferase isoform X1 [K11718; EC 2.4.1.-]
  Edem1 (105673559): ER degradation-enhancing alpha-mannosidase-like protein 2 [K10085]
  Edem2 (105675140): ER degradation-enhancing alpha-mannosidase-like protein 3 isoform X1 [K10086]
  Pdi (105677513): protein disulfide-isomerase [K09580; EC 5.3.4.1]
  CaBP1 (105670426): protein disulfide-isomerase A6 homolog [K09584; EC 5.3.4.1]
  wbl (105674931): endoplasmic reticulum resident protein 29 [K09586]
  105677821: clavesin-2-like [K09586]
  prtp (105668797): thioredoxin domain-containing protein 5 homolog [K13984; EC 5.3.4.1]
  Ero1L (105672922): ero1-like protein [K10950; EC 1.8.4.-]
  105671554: endoplasmic reticulum lectin 1 isoform X1 [K14008]
  l(1)G0320 (105673847): translocon-associated protein subunit alpha [K13249]
  SsRbeta (105667947): translocon-associated protein subunit beta [K13250]
  105676091: translocon-associated protein subunit gamma [K13251]
  Tapdelta (105676257): translocon-associated protein subunit delta [K04571]
  105677752: B-cell receptor-associated protein 31 [K14009]
  TRAM (105669507): translocating chain-associated membrane protein 1 [K14010]
  Der-1 (105673995): derlin-1 [K11519]
  Der-2 (105670546): derlin-2 [K13989]
  105672122: UBX domain-containing protein 1 [K24348]
  105676354: UBX domain-containing protein 4 isoform X1 [K24348]
  Gint3 (105669406): UBX domain-containing protein 6 [K14011]
  p47 (105678788): NSFL1 cofactor p47 isoform X1 [K14012]
  Svip (105668870): small VCP/p97-interacting protein [K14014]
  TER94 (105677015): transitional endoplasmic reticulum ATPase TER94 [K13525]
  Npl4 (105678772): nuclear protein localization protein 4 homolog isoform X1 [K14015]
  Ufd1-like (105671328): ubiquitin fusion degradation protein 1 homolog [K14016]
  105675460: heat shock 70 kDa protein cognate 4 [K03283]
  Hsc70-4 (105679998): heat shock 70 kDa protein cognate 4 [K03283]
  Droj2 (105672231): dnaJ homolog subfamily A member 1 [K09502]
  105674207: dnaJ protein homolog 1 [K09507]
  105676606: dnaJ homolog subfamily B member 12 [K09518]
  105673945: dnaJ homolog subfamily C member 5 isoform X2 [K09525]
  Hsp90 (105669700): heat shock protein 83 [K04079]
  105677119: heat shock protein 83 [K04079]
  Hsc70Cb (105679170): 97 kDa heat shock protein isoform X2 [K09485]
  105678617: BAG family molecular chaperone regulator 2 [K09556]
  105671187: hsp70-binding protein 1 [K09562]
  105667805: protein lethal(2)essential for life-like [K09542]
  105667806: alpha-crystallin B chain-like [K09542]
  105667807: protein lethal(2)essential for life-like [K09542]
  105667809: protein lethal(2)essential for life [K09542]
  Yod1 (105672381): ubiquitin thioesterase Otu1 isoform X1 [K13719; EC 3.1.2.-]
  Plap (105673463): phospholipase A-2-activating protein [K14018]
  Rad23 (105678184): UV excision repair protein RAD23 homolog A [K10839]
  Ubqn (105677060): ubiquilin-1 [K04523]
  Pngl (105680031): peptide-N(4)-(N-acetyl-beta- glucosaminyl)asparagine amidase [K01456; EC 3.5.1.52]
  105678039: ataxin-3-like isoform X1 [K11863; EC 3.4.22.-]
  Ube4B (105679358): ubiquitin conjugation factor E4 B isoform X1 [K10597; EC 2.3.2.27]
  eIF2alpha (105673199): eukaryotic translation initiation factor 2 subunit 1 [K03237]
  crc (105676463): activating transcription factor of chaperone isoform X1 [K04374]
  Atf6 (105670326): cyclic AMP-dependent transcription factor ATF-6 alpha isoform X1 [K09054]
  wfs1 (105672435): wolframin [K14020]
  S1P (105673703): membrane-bound transcription factor site-1 protease [K08653; EC 3.4.21.112]
  S2P (105670511): membrane-bound transcription factor site-2 protease [K07765; EC 3.4.24.85]
  Xbp1 (105677165): LOW QUALITY PROTEIN: uncharacterized protein Xbp1 [K09027]
  Ire1 (105670652): serine/threonine-protein kinase/endoribonuclease IRE1 [K08852; EC 2.7.11.1, 3.1.26.-]
  Ask1 (105675456): mitogen-activated protein kinase kinase kinase 15 isoform X1 [K04426; EC 2.7.11.25]
  105675778: dual specificity mitogen-activated protein kinase kinase hemipterous-like isoform X1 [K04431; EC 2.7.12.2]
  bsk (105670179): stress-activated protein kinase JNK isoform X2 [K04440; EC 2.7.11.24]
  MARCH6 (105674761): E3 ubiquitin-protein ligase MARCHF6 [K10661; EC 2.3.2.27]
  105671960: ubiquitin-conjugating enzyme E2 J1-like [K10578; EC 2.3.2.23]
  105671316: ubiquitin-conjugating enzyme E2 J2 [K04554; EC 2.3.2.23]
  Ube2g1 (105676617): ubiquitin-conjugating enzyme E2 G1 [K10575; EC 2.3.2.23]
  Ubc7 (105672022): ubiquitin-conjugating enzyme E2 G2 isoform X1 [K04555; EC 2.3.2.23]
  sip3 (105676621): E3 ubiquitin-protein ligase synoviolin A [K10601; EC 2.3.2.27]
  105670675: E3 ubiquitin-protein ligase RNF185 isoform X1 [K10666; EC 2.3.2.27]
  105675776: selenoprotein S-like [K14025]
  Hrd3 (105675852): protein sel-1 homolog 1 [K14026]
  105676500: E3 ubiquitin-protein ligase AMFR [K10636; EC 2.3.2.36]
  STUB1 (105678260): E3 ubiquitin-protein ligase CHIP [K09561; EC 2.3.2.27]
  eff (105668359): ubiquitin-conjugating enzyme E2-17 kDa [K06689; EC 2.3.2.23]
  park (105667495): E3 ubiquitin-protein ligase parkin isoform X1 [K04556; EC 2.3.2.31]
  Roc1a (105674184): RING-box protein 1A isoform X1 [K03868; EC 2.3.2.32]
  Cul1 (105671349): cullin-1 [K03347]
  SkpA (105672747): S-phase kinase-associated protein 1 [K03094]
  105679338: F-box only protein 44-like [K10100]
